PGSC0003DMG400028275 targets
Solanum tuberosum, PlantRegMap

Method: promoter motif matches that lie in conserved elements or pass the FunTFBS conservation filter

Targets with a functional binding site (FunTFBS) (22):
PGSC0003DMG400025040 PGSC0003DMG400020162 PGSC0003DMG401032501 PGSC0003DMG400010317 PGSC0003DMG400042748 PGSC0003DMG400002370 PGSC0003DMG402011931 PGSC0003DMG400032119 PGSC0003DMG400012390 PGSC0003DMG400037951 PGSC0003DMG400045595 PGSC0003DMG400044911 PGSC0003DMG400024570 PGSC0003DMG400000209 PGSC0003DMG402009045 PGSC0003DMG400003960 PGSC0003DMG400016808 PGSC0003DMG400010664 PGSC0003DMG400038275 PGSC0003DMG400013018 PGSC0003DMG400006485 PGSC0003DMG400034577

Targets with a motif in a conserved element (148):
NAC2, PGSC0003DMG400000837, PGSC0003DMG400001419, PGSC0003DMG400001439, PGSC0003DMG400001807, PGSC0003DMG400001850, PGSC0003DMG400002087, PGSC0003DMG400002279, PGSC0003DMG400002327, PGSC0003DMG400002678, PGSC0003DMG400002899, PGSC0003DMG400003278, PGSC0003DMG400003293, PGSC0003DMG400003294, PGSC0003DMG400003416, PGSC0003DMG400003571, PGSC0003DMG400003683, PGSC0003DMG400003764, PGSC0003DMG400004661, PGSC0003DMG400004710, PGSC0003DMG400004763, PGSC0003DMG400004975, PGSC0003DMG400005091, PGSC0003DMG400006108, PGSC0003DMG400006447,
PGSC0003DMG400007220, PGSC0003DMG400007561, PGSC0003DMG400007951, PGSC0003DMG400008105, PGSC0003DMG400008138, PGSC0003DMG400008146, PGSC0003DMG400008172, PGSC0003DMG400008307, PGSC0003DMG400008533, PGSC0003DMG400008552, PGSC0003DMG400008744, PGSC0003DMG400009276, PGSC0003DMG400009465, PGSC0003DMG400009471, PGSC0003DMG400009475, PGSC0003DMG400010061, PGSC0003DMG400010064, PGSC0003DMG400010847, PGSC0003DMG400011160, PGSC0003DMG400011345, PGSC0003DMG400011436, PGSC0003DMG400011491, PGSC0003DMG400012131, PGSC0003DMG400012186, PGSC0003DMG400012202,
PGSC0003DMG400012295, PGSC0003DMG400012321, PGSC0003DMG400012564, PGSC0003DMG400013507, PGSC0003DMG400013657, PGSC0003DMG400013691, PGSC0003DMG400014142, PGSC0003DMG400014143, PGSC0003DMG400014261, PGSC0003DMG400015298, PGSC0003DMG400015351, PGSC0003DMG400015413, PGSC0003DMG400016101, PGSC0003DMG400016230, PGSC0003DMG400016450, PGSC0003DMG400016884, PGSC0003DMG400017332, PGSC0003DMG400018158, PGSC0003DMG400019214, PGSC0003DMG400019287, PGSC0003DMG400019889, PGSC0003DMG400021240, PGSC0003DMG400021499, PGSC0003DMG400021700, PGSC0003DMG400021845,
PGSC0003DMG400022473, PGSC0003DMG400022474, PGSC0003DMG400022634, PGSC0003DMG400022778, PGSC0003DMG400022851, PGSC0003DMG400023263, PGSC0003DMG400023348, PGSC0003DMG400023586, PGSC0003DMG400024010, PGSC0003DMG400024062, PGSC0003DMG400024189, PGSC0003DMG400024251, PGSC0003DMG400024307, PGSC0003DMG400024530, PGSC0003DMG400024576, PGSC0003DMG400024630, PGSC0003DMG400024679, PGSC0003DMG400024885, PGSC0003DMG400025085, PGSC0003DMG400025695, PGSC0003DMG400025854, PGSC0003DMG400025961, PGSC0003DMG400026186, PGSC0003DMG400026381, PGSC0003DMG400026523,
PGSC0003DMG400027013, PGSC0003DMG400027346, PGSC0003DMG400027633, PGSC0003DMG400027849, PGSC0003DMG400027944, PGSC0003DMG400028352, PGSC0003DMG400028608, PGSC0003DMG400028912, PGSC0003DMG400029165, PGSC0003DMG400029275, PGSC0003DMG400029637, PGSC0003DMG400029952, PGSC0003DMG400030601, PGSC0003DMG400031109, PGSC0003DMG400032180, PGSC0003DMG400032205, PGSC0003DMG400034328, PGSC0003DMG400035391, PGSC0003DMG400035559, PGSC0003DMG400035741, PGSC0003DMG400037065, PGSC0003DMG400037662, PGSC0003DMG400041241, PGSC0003DMG400041620, PGSC0003DMG400044629,
PGSC0003DMG400045075, PGSC0003DMG400045497, PGSC0003DMG400045962, PGSC0003DMG400046020, PGSC0003DMG401003620, PGSC0003DMG401004019, PGSC0003DMG401006177, PGSC0003DMG401008816, PGSC0003DMG401009562, PGSC0003DMG401016475, PGSC0003DMG401022253, PGSC0003DMG401023870, PGSC0003DMG401024293, PGSC0003DMG401024877, PGSC0003DMG402016449, PGSC0003DMG402016933, PGSC0003DMG402018664, PGSC0003DMG402026315, PGSC0003DMG402028902, PGSC0003DMG403000585, POTH15, R1, SPS
